A KEGG organism pathway
Organism: Clavelina lepadiformis (light-bulb sea squirt) (Eukaryotes > Animals > other Chordates > Tunicates)
Derived from the reference map by orthology, which does not show that the pathway is active here.
Only part of this genome's gene assignments is listed here.

Reactions:
  1-(1-Alkenyl)-sn-glycero-3-phosphocholine => sn-Glycero-3-phosphocholine. 1-(1-Alkenyl)-sn-glycero-3-phosphocholine + H2O <=> Aldehyde + sn-Glycero-3-phosphocholine (R02745, EC 3.3.2.2). Catalysed by alkenylglycerophosphocholine hydrolase: 143449015.
  sn-Glycero-3-phosphoethanolamine => 1-(1-Alkenyl)-sn-glycero-3-phosphoethanolamine. 1-(1-Alkenyl)-sn-glycero-3-phosphoethanolamine + H2O <=> Aldehyde + sn-Glycero-3-phosphoethanolamine (R03415, EC 3.3.2.2). Catalysed by alkenylglycerophosphocholine hydrolase: 143449015.
  O-1-Alk-1-enyl-2-acyl-sn-glycero-3-phosphoethanolamine => 1-(1-Alkenyl)-sn-glycero-3-phosphoethanolamine. O-1-Alk-1-enyl-2-acyl-sn-glycero-3-phosphoethanolamine + H2O <=> 1-(1-Alkenyl)-sn-glycero-3-phosphoethanolamine + Carboxylate (R07379, EC 3.1.1.4). Catalysed by secretory phospholipase A2: 143456509; cytosolic phospholipase A2: 143452001, 143452003, 143452479; calcium-independent phospholipase A2: 143449606.
  1-(1-Alkenyl)-sn-glycero-3-phosphoethanolamine => 1-(1-Alkenyl)-sn-glycero-3-phosphate. 1-(1-Alkenyl)-sn-glycero-3-phosphoethanolamine + H2O <=> 1-(1-Alkenyl)-sn-glycero-3-phosphate + Ethanolamine (R07388, EC 3.1.4.39). Catalysed by lysophospholipase D: 143445721.
  O-1-Alk-1-enyl-2-acyl-sn-glycero-3-phosphoethanolamine <=> 1-Alkenyl-2-acylglycerol. O-1-Alk-1-enyl-2-acyl-sn-glycero-3-phosphoethanolamine + CMP <=> 1-Alkenyl-2-acylglycerol + CDP-ethanolamine (R07384, EC 2.7.8.1). Catalysed by ethanolaminephosphotransferase: 143450133.
  O-1-Alk-1-enyl-2-acyl-sn-glycero-3-phosphoethanolamine => 2-Acyl-1-(1-alkenyl)-sn-glycero-3-phosphate. O-1-Alk-1-enyl-2-acyl-sn-glycero-3-phosphoethanolamine + H2O <=> 2-Acyl-1-(1-alkenyl)-sn-glycero-3-phosphate + Ethanolamine (R07385, EC 3.1.4.4). Catalysed by phospholipase D1/2: 143453408.
  1-Radyl-2-acyl-sn-glycero-3-phosphocholine => 1-Organyl-2-lyso-sn-glycero-3-phosphocholine. 1-Radyl-2-acyl-sn-glycero-3-phosphocholine + H2O <=> 1-Organyl-2-lyso-sn-glycero-3-phosphocholine + Carboxylate (R07387, EC 3.1.1.4). Catalysed by secretory phospholipase A2: 143456509; cytosolic phospholipase A2: 143452001, 143452003, 143452479; calcium-independent phospholipase A2: 143449606.
  2-Acyl-1-alkyl-sn-glycero-3-phosphate => 1-Alkyl-2-acylglycerol. 2-Acyl-1-alkyl-sn-glycero-3-phosphate + H2O <=> 1-Alkyl-2-acylglycerol + Orthophosphate (R04162, EC 3.1.3.4). Catalysed by phospholipid phosphatase: 143459236.
  1-Alkyl-2-acylglycerol => 1-Alkyl-2-acylglycerophosphoethanolamine. CDP-ethanolamine + 1-Alkyl-2-acylglycerol <=> CMP + 1-Alkyl-2-acylglycerophosphoethanolamine (R06364, EC 2.7.8.1). Catalysed by ethanolaminephosphotransferase: 143450133.
  Acylglycerone phosphate => O-Alkylglycerone phosphate. Acylglycerone phosphate + Long-chain alcohol <=> O-Alkylglycerone phosphate + Long-chain acid anion (R04311, EC 2.5.1.26). Catalysed by alkyldihydroxyacetonephosphate synthase: 143450034.

Name of this pathway: Ether lipid metabolism - Clavelina lepadiformis (light-bulb sea squirt)
KEGG pathway clep00565
Class: Metabolism > Lipid metabolism
